Organism: Echinococcus multilocularis. Proteins placed by automatic annotation (unreviewed entries).

Sub-pathway: dimethylallyl diphosphate from isopentenyl diphosphate
Step 1 of 1: isopentenyl-diphosphate Delta-isomerase (EC 5.3.3.2). Genes: EmuJ_000463100 (A0A068Y544)
  isopentenyl diphosphate = dimethylallyl diphosphate [RHEA:23284]

Pathway: dimethylallyl diphosphate biosynthesis (isoprenoid biosynthesis) in Echinococcus multilocularis.
